Path2Models BMID000000141467: Carotenoid biosynthesis
Organism: Takifugu rubripes
1 reaction and 1 gene.
The model assigns no subsystems; reactions are grouped by the KEGG pathway of their KEGG reaction, so a group may be only a fragment of its pathway. Arrows are two-way because the pipeline did not curate directions.

1. farnesyl-diphosphate:farnesyl-diphosphate farnesyltransferase (MNXR59177_i), EC 2.5.1.-, 2.5.1.103, 2.5.1.21, 2.5.1.96
   2 Farnesyl diphosphate <-> diphosphate(3-) + presqualene diphosphate  (intracellular)
   Genes: fdft1